# Arginine and proline metabolism - Macadamia integrifolia (macadamia nut)
KEGG pathway ming00330
Organism: Macadamia integrifolia (macadamia nut) (Eukaryotes > Plants > Eudicots > Protea family)
Genes are placed on KEGG's reference pathway by orthology. The organism may not use every step.
Class: Metabolism > Amino acid metabolism

[Proline metabolism (module M00972, complete in this genome)]
1. L-Ornithine <=> L-Glutamate 5-semialdehyde. L-Ornithine + 2-Oxoglutarate <=> L-Glutamate 5-semialdehyde + L-Glutamate (R00667, EC 2.6.1.13). Catalysed by ornithine--oxo-acid transaminase: 122089125.
2. L-Glutamate 5-semialdehyde <=> (S)-1-Pyrroline-5-carboxylate. L-Glutamate 5-semialdehyde <=> (S)-1-Pyrroline-5-carboxylate + H2O (R03314). Non-enzymatic.
3. (S)-1-Pyrroline-5-carboxylate <=> L-Proline. L-Proline + NAD+ <=> (S)-1-Pyrroline-5-carboxylate + NADH + H+ (R01248, EC 1.5.1.2). Catalysed by pyrroline-5-carboxylate reductase: 122065232, 122070805. Alternatively: L-Proline + NADP+ <=> (S)-1-Pyrroline-5-carboxylate + NADPH + H+ (R01251, EC 1.5.1.2). Catalysed by pyrroline-5-carboxylate reductase: 122065232, 122070805.
4. L-Proline => (S)-1-Pyrroline-5-carboxylate. L-Proline + Quinone <=> (S)-1-Pyrroline-5-carboxylate + Hydroquinone (R01253, EC 1.5.5.2). Catalysed by proline dehydrogenase: 122073986, 122088372.

[Proline biosynthesis, glutamate => proline (module M00015, complete in this genome)]
1. L-Glutamate => L-Glutamyl 5-phosphate. ATP + L-Glutamate <=> ADP + L-Glutamyl 5-phosphate (R00239, EC 2.7.2.11). Catalysed by delta-1-pyrroline-5-carboxylate synthetase: 122058224, 122087312.
2. L-Glutamyl 5-phosphate => L-Glutamate 5-semialdehyde. L-Glutamate 5-semialdehyde + Orthophosphate + NADP+ <=> L-Glutamyl 5-phosphate + NADPH + H+ (R03313, EC 1.2.1.41). Catalysed by delta-1-pyrroline-5-carboxylate synthetase: 122058224, 122087312.
3. L-Glutamate 5-semialdehyde <=> (S)-1-Pyrroline-5-carboxylate. L-Glutamate 5-semialdehyde <=> (S)-1-Pyrroline-5-carboxylate + H2O (R03314). Non-enzymatic.
4. (S)-1-Pyrroline-5-carboxylate <=> L-Proline. Reaction R01251 (122065232, 122070805), as in step 3 of module M00972.

[Polyamine biosynthesis, arginine => ornithine => putrescine (module M00134, complete in this genome)]
1. L-Arginine => L-Ornithine. L-Arginine + H2O <=> L-Ornithine + Urea (R00551, EC 3.5.3.1). Catalysed by arginase: 122066549, 122087461.
2. L-Ornithine => Putrescine. L-Ornithine <=> Putrescine + CO2 (R00670, EC 4.1.1.17). Catalysed by ornithine decarboxylase: 122075831, 122078749.

[Polyamine biosynthesis, arginine => agmatine => putrescine => spermidine (module M00133, partly present)]
1. L-Arginine => Agmatine. L-Arginine <=> Agmatine + CO2 (R00566, EC 4.1.1.19). Catalysed by arginine decarboxylase: 122061789, 122084087.
2. Agmatine => Putrescine. Reaction R01157. No gene is listed for this step.
3. New starting compound: S-Adenosyl-L-methionine => S-Adenosylmethioninamine. S-Adenosyl-L-methionine + H+ <=> S-Adenosylmethioninamine + CO2 (R00178, EC 4.1.1.50). Catalysed by S-adenosylmethionine decarboxylase: 122058289, 122069060, 122080860, 122089288, 122091969.
4. S-Adenosylmethioninamine + Putrescine => Spermidine. S-Adenosylmethioninamine + Putrescine <=> 5'-Methylthioadenosine + Spermidine (R01920, EC 2.5.1.16). Catalysed by spermidine synthase: 122075772, 122077746, 122080744, 122082707.

[Further reactions]
N4-Acetylaminobutanal => 4-Acetamidobutanoate. N4-Acetylaminobutanal + NAD+ + H2O <=> 4-Acetamidobutanoate + NADH + H+ (R05050, EC 1.2.1.3). Catalysed by aldehyde dehydrogenase (NAD+): 122076916, 122078894, 122079037, 122080229, 122083827, 122090817, 122091587, 122091898; aldehyde dehydrogenase family 7 member A1: 122090163.
L-Glutamate 5-semialdehyde => L-Glutamate. L-Glutamate 5-semialdehyde + NADP+ + H2O <=> L-Glutamate + NADPH + H+ (R13148, EC 1.2.1.88). Catalysed by 1-pyrroline-5-carboxylate dehydrogenase: 122077551.
L-Arginine => N(omega)-Hydroxyarginine. L-Arginine + Oxygen + NADPH + H+ <=> N(omega)-Hydroxyarginine + NADP+ + H2O (R00558, EC 1.14.13.39). Catalysed by nitric oxide-associated protein 1, plant: 122064357.
N(omega)-Hydroxyarginine => Nitric oxide. NADPH + 2 N(omega)-Hydroxyarginine + 2 Oxygen + H+ <=> NADP+ + 2 Nitric oxide + 2 L-Citrulline + 2 H2O (R00111, EC 1.14.13.39). Catalysed by nitric oxide-associated protein 1, plant: 122064357.
4-Guanidinobutanamide => 4-Guanidinobutanoate. 4-Guanidinobutanamide + H2O <=> 4-Guanidinobutanoate + Ammonia (R03180, EC 3.5.1.4). Catalysed by amidase: 122061660, 122068640, 122072749, 122072808, 122074187, 122081604, 122089356, 122091321, 122091323, 122091324, 122092075.
Agmatine => N-Carbamoylputrescine. Agmatine + H2O <=> N-Carbamoylputrescine + Ammonia (R01416, EC 3.5.3.12). Catalysed by agmatine deiminase: 122061919.
N-Carbamoylputrescine => Putrescine. N-Carbamoylputrescine + H2O <=> Putrescine + CO2 + Ammonia (R01152, EC 3.5.1.53). Catalysed by N-carbamoylputrescine amidase: 122085727.
4-Aminobutyraldehyde => 4-Aminobutanoate. 4-Aminobutyraldehyde + NADP+ + H2O <=> 4-Aminobutanoate + NADPH + H+ (R01986, EC 1.2.1.3). Catalysed by aldehyde dehydrogenase (NAD+): 122076916, 122078894, 122079037, 122080229, 122083827, 122090817, 122091587, 122091898; aldehyde dehydrogenase family 7 member A1: 122090163.
4-Aminobutyraldehyde => 4-Aminobutanoate. 4-Aminobutyraldehyde + NAD+ + H2O <=> 4-Aminobutanoate + NADH + H+ (R02549, EC 1.2.1.3). Catalysed by aldehyde dehydrogenase (NAD+): 122076916, 122078894, 122079037, 122080229, 122083827, 122090817, 122091587, 122091898; aldehyde dehydrogenase family 7 member A1: 122090163.
Spermidine => 4-Aminobutyraldehyde. Spermidine + Oxygen + H2O <=> 1,3-Diaminopropane + 4-Aminobutyraldehyde + Hydrogen peroxide (R01914, EC 1.5.3.14). Catalysed by polyamine oxidase: 122061271, 122071444, 122077065.
Spermine => Spermidine. Spermine + Oxygen + H2O <=> Spermidine + 3-Aminopropanal + Hydrogen peroxide (R09076, EC 1.5.3.16, 1.5.3.17). Catalysed by spermine oxidase: 122057339, 122063725, 122064747; polyamine oxidase: 122061271, 122071444, 122077065; polyamine oxidase: 122064936, 122071825, 122074521, 122080019.
Spermidine => Putrescine. Spermidine + Oxygen + H2O <=> Putrescine + 3-Aminopropanal + Hydrogen peroxide (R09077, EC 1.5.3.17). Catalysed by polyamine oxidase: 122064936, 122071825, 122074521, 122080019.
L-Glutamate 5-semialdehyde => L-Glutamate. L-Glutamate 5-semialdehyde + NAD+ + H2O <=> L-Glutamate + NADH + H+ (R00245, EC 1.2.1.88). Catalysed by 1-pyrroline-5-carboxylate dehydrogenase: 122077551.
(S)-1-Pyrroline-5-carboxylate => L-Glutamate. (S)-1-Pyrroline-5-carboxylate + NAD+ + 2 H2O <=> L-Glutamate + NADH + H+ (R00707, EC 1.2.1.88). Catalysed by 1-pyrroline-5-carboxylate dehydrogenase: 122077551.
L-Proline => Hydroxyproline. L-Proline + 2-Oxoglutarate + Oxygen <=> Hydroxyproline + Succinate + CO2 (R01252, EC 1.14.11.2). Catalysed by prolyl 4-hydroxylase: 122062971, 122073591, 122075535, 122080211, 122080624, 122081409, 122084093, 122084633, 122088338, 122091767.
L-1-Pyrroline-3-hydroxy-5-carboxylate => Hydroxyproline. Hydroxyproline + NAD+ <=> L-1-Pyrroline-3-hydroxy-5-carboxylate + NADH + H+ (R03291, EC 1.5.1.2). Catalysed by pyrroline-5-carboxylate reductase: 122065232, 122070805.
L-1-Pyrroline-3-hydroxy-5-carboxylate => Hydroxyproline. Hydroxyproline + NADP+ <=> L-1-Pyrroline-3-hydroxy-5-carboxylate + NADPH + H+ (R03293, EC 1.5.1.2). Catalysed by pyrroline-5-carboxylate reductase: 122065232, 122070805.
L-4-Hydroxyglutamate semialdehyde => L-erythro-4-Hydroxyglutamate. L-erythro-4-Hydroxyglutamate + NADH + H+ <=> L-4-Hydroxyglutamate semialdehyde + NAD+ + H2O (R05051, EC 1.2.1.88). Catalysed by 1-pyrroline-5-carboxylate dehydrogenase: 122077551.
L-erythro-4-Hydroxyglutamate => (4R)-4-Hydroxy-2-oxoglutarate. L-erythro-4-Hydroxyglutamate + 2-Oxoglutarate <=> (4R)-4-Hydroxy-2-oxoglutarate + L-Glutamate (R05052, EC 2.6.1.1). Catalysed by aspartate aminotransferase, chloroplastic: 122057079; aspartate aminotransferase, cytoplasmic: 122061623; aspartate aminotransferase, mitochondrial: 122063455, 122066993.
L-1-Pyrroline-3-hydroxy-5-carboxylate => L-erythro-4-Hydroxyglutamate. L-1-Pyrroline-3-hydroxy-5-carboxylate + NAD+ + 2 H2O <=> L-erythro-4-Hydroxyglutamate + NADH + H+ (R04444, EC 1.2.1.88). Catalysed by 1-pyrroline-5-carboxylate dehydrogenase: 122077551.
L-1-Pyrroline-3-hydroxy-5-carboxylate => L-erythro-4-Hydroxyglutamate. L-1-Pyrroline-3-hydroxy-5-carboxylate + NADP+ + 2 H2O <=> L-erythro-4-Hydroxyglutamate + NADPH + H+ (R04445, EC 1.2.1.88). Catalysed by 1-pyrroline-5-carboxylate dehydrogenase: 122077551.
1-Pyrroline-2-carboxylate => L-Proline. L-Proline + NAD+ <=> 1-Pyrroline-2-carboxylate + NADH + H+ (R01246, EC 1.5.1.1). Catalysed by 1-piperideine-2-carboxylate/1-pyrroline-2-carboxylate reductase [NAD(P)H]: 122082512.
1-Pyrroline-2-carboxylate => L-Proline. L-Proline + NADP+ <=> 1-Pyrroline-2-carboxylate + NADPH + H+ (R01249, EC 1.5.1.1). Catalysed by 1-piperideine-2-carboxylate/1-pyrroline-2-carboxylate reductase [NAD(P)H]: 122082512.
Peptide => L-Proline. Peptide + H2O <=> L-Proline + Peptide (R00135, EC 3.4.11.5). Catalysed by proline iminopeptidase: 122076689.

[Modules complete in this genome]
Polyamine biosynthesis, arginine => ornithine => putrescine (M00134)
Proline biosynthesis, glutamate => proline (M00015)
Proline degradation, proline => glutamate (M00970)
Proline metabolism (M00972)
